Organism: Homo sapiens

Predicted complexes listed under this subunit:
- MAN1A2, [this subunit] [hu.MAP3]

Subunit: GRK3